# Redox homeostasis > glutathione-based redox regulation > glutathione degradation > oxoprolinase

Organism: Trifolium pratense
Source: MapMan bin assignment (PLAZA 5.0)

Genes assigned to this bin (1):
- TPR.G2837

Identifier: 10.3.2.2
Parent bin: Redox homeostasis > glutathione-based redox regulation > glutathione degradation
